MapMan bin: Coenzyme metabolism > iron-sulfur cluster assembly machinery > cytosolic CIA system > assembly phase > electron donor complex > component DRE2
Species: Physcomitrium patens
Database: MapMan bin assignment (MapMan store resource 542)
Identifier: 7.11.3.1.1.1
Parent bin: Coenzyme metabolism > iron-sulfur cluster assembly machinery > cytosolic CIA system > assembly phase > electron donor complex

Genes assigned to this bin (2):
- pp3c13_7070v3.1
- pp3c8_19850v3.1
